AMP biosynthesis via salvage pathway in Mycoplasma leachii PG50

Class: Purine metabolism. Proteins placed by automatic annotation (unreviewed entries).

Sub-pathway: AMP from ADP
Step 1 of 1: adenylate kinase (EC 2.7.4.3). Genes: adk (MSB_A0694, E4PUU2)
  AMP + ATP = 2 ADP [RHEA:12973]

Sub-pathway: AMP from adenine
Step 1 of 1: adenine phosphoribosyltransferase (EC 2.4.2.7). Genes: apt (MSB_A0511, E4PUB9)
  AMP + diphosphate = 5-phospho-alpha-D-ribose 1-diphosphate + adenine [RHEA:16609]
